Protein glycosylation in Pseudolabrys taiwanensis

Class: Protein modification. Proteins placed by automatic annotation (unreviewed entries).

Other members. Genes: DW352_06980 (A0A345ZTN5)
